Organism: Treponema berlinense. Proteins placed by automatic annotation (unreviewed entries).

Sub-pathway: FAD from FMN
Step 1 of 1: FAD synthase (EC 2.7.7.2). Genes: truB (SAMN02745152_01340, A0A1T4NV01)
  FMN + ATP + H(+) = FAD + diphosphate [RHEA:17237]

Pathway: FAD biosynthesis (cofactor biosynthesis) in Treponema berlinense.
